Nsun5
Organism: Mus musculus (translated from human by orthology)
Evidence: text mining, prediction, high-throughput screens or automatic expansion of pathway diagrams; not curated as such by hand
Identifier: Q8K4F6
Protein name: 28S rRNA (cytosine-C(5))-methyltransferase

Text-mined or predicted regulation:
- Cdk2 (Cyclin-dependent kinase 2) acts on Nsun5 [NetworKIN; PMID 17570479]
- Gsk3b (Glycogen synthase kinase-3 beta) acts on Nsun5 [NetworKIN; PMID 17570479]
- Mapk8 acts on Nsun5 [NetworKIN; PMID 17570479]
- Transcription factors without a cited paper, each regulates transcription of Nsun5: E2f6, Elf1, Max [ENCODE-proximal]; Egr1, Foxa1, Hnf4a [PAZAR, DoRothEA confidence D]; Ets1 [JASPAR, PAZAR, DoRothEA confidence C]
- Phosphorylation at Thr195 by Mapk8 [KEA; PMID 17570479]
- Phosphorylation at Ser327 by Cdk2 [KEA; PMID 17570479]; Gsk3b [KEA; PMID 17570479]